Pathway: Lipopolysaccharide biosynthesis - Cognatishimia activa
KEGG pathway cact00540
Organism: Cognatishimia activa (Prokaryotes > Bacteria > Alphaproteobacteria > Cognatishimia)
Derived from the reference map by orthology, which does not show that the pathway is active here.
Only part of this genome's gene assignments is listed here.
Class: Metabolism > Glycan biosynthesis and metabolism

Lipopolysaccharide (LPS) is the major component of the outer membrane of Gram-negative bacteria consisting of three domains: a hydrophobic anchor called lipid A, a non-repeating core oligosaccharide (OS) and a repetitive glycan polymer called O-antigen or O-polysaccharide (O-PS). The enzymes for the biosynthesis of lipid A are well conserved among Gram-negative bacterial species. The core OS connecting lipid A with O-antigen is divided into inner and outer parts. Five core types, K-12 and R1-R4, are identified in Escherichia coli, with the common inner part composed of Kdo (ketodeoxyoctulosonic acid) and Hep (heptose) residues and the outer part made of various sugar residues. O-antigen is the most variable part used for serotyping of pathogenic Escherichia coli, where about 170 types are known. All three domains are involved in toxicity, pathogenicity, antimicrobial resistance and other activities.

Reactions:
UDP-N-acetyl-alpha-D-glucosamine => UDP-3-O-(3-hydroxytetradecanoyl)-N-acetylglucosamine. (3R)-3-Hydroxytetradecanoyl-[acyl-carrier protein] + UDP-N-acetyl-alpha-D-glucosamine <=> Acyl-carrier protein + UDP-3-O-(3-hydroxytetradecanoyl)-N-acetylglucosamine (R04567, EC 2.3.1.129). Catalysed by UDP-N-acetylglucosamine acyltransferase: lpxA (HZ995_15250).
UDP-3-O-(3-hydroxytetradecanoyl)-D-glucosamine => UDP-2,3-bis(3-hydroxytetradecanoyl)glucosamine. UDP-3-O-(3-hydroxytetradecanoyl)-D-glucosamine + (3R)-3-Hydroxytetradecanoyl-[acyl-carrier protein] <=> UDP-2,3-bis(3-hydroxytetradecanoyl)glucosamine + Acyl-carrier protein (R04550, EC 2.3.1.191). Catalysed by UDP-3-O-[3-hydroxymyristoyl] glucosamine N-acyltransferase: lpxD (HZ995_14510).
UDP-2,3-bis(3-hydroxytetradecanoyl)glucosamine => Lipid X. UDP-2,3-bis(3-hydroxytetradecanoyl)glucosamine + H2O <=> UMP + Lipid X (R04549, EC 3.6.1.54). Catalysed by UDP-2,3-diacylglucosamine hydrolase: lpxI (HZ995_15245).
UDP-2,3-bis(3-hydroxytetradecanoyl)glucosamine + Lipid X => Lipid A disaccharide. UDP-2,3-bis(3-hydroxytetradecanoyl)glucosamine + Lipid X <=> UDP + Lipid A disaccharide (R04606, EC 2.4.1.182). Catalysed by lipid-A-disaccharide synthase: lpxB (HZ995_15240).
